Pathway: Aminobenzoate degradation - Archangium gephyra
KEGG pathway age00627
Organism: Archangium gephyra (Prokaryotes > Bacteria > Myxococcota > Archangium)
Derived from the reference map by orthology, which does not show that the pathway is active here.
Class: Metabolism > Xenobiotics biodegradation and metabolism

## Reactions
* Anthranilate => Catechol. Anthranilate + Oxygen + NADH + H+ <=> Catechol + Ammonia + CO2 + NAD+ (R00823, EC 1.14.12.1). Catalysed by anthranilate 1,2-dioxygenase large subunit: AA314_01015; anthranilate 1,2-dioxygenase small subunit: AA314_01016.
* Anthranilate => Catechol. Anthranilate + Oxygen + NADPH + H+ <=> Catechol + Ammonia + CO2 + NADP+ (R00825, EC 1.14.12.1). Catalysed by anthranilate 1,2-dioxygenase large subunit: AA314_01015; anthranilate 1,2-dioxygenase small subunit: AA314_01016.
* Benzoyl phosphate => Benzoate. Benzoyl phosphate + H2O <=> Benzoate + Orthophosphate (R01421, EC 3.6.1.7). Catalysed by acylphosphatase: AA314_08042.
* Parathion => Paraoxon. Parathion + [Reduced NADPH---hemoprotein reductase] + Oxygen <=> Paraoxon + [Oxidized NADPH---hemoprotein reductase] + Sulfur + H2O (R05259, EC 1.14.14.1). Catalysed by cytochrome P450 / NADPH-cytochrome P450 reductase: AA314_07761.
* Hydroxylaminobenzene => 2-Aminophenol. 2-Aminophenol <=> Hydroxylaminobenzene (R05383, EC 5.4.4.1). Catalysed by (hydroxyamino)benzene mutase: AA314_01791.
* Links Ferulate and Feruloyl-CoA. Ferulate + CoA + ATP <=> Feruloyl-CoA + Products of ATP breakdown (R05744, EC 6.2.1.34). Catalysed by trans-feruloyl-CoA synthase: AA314_00862, AA314_00888.
* Thiobenzamide => Thiobenzamide S-oxide. Thiobenzamide + Oxygen + NADPH + H+ <=> Thiobenzamide S-oxide + NADP+ + H2O (R07836, EC 1.14.13.-). Catalysed by monooxygenase: AA314_06247.
* Thiobenzamide S-oxide => Thiobenzamide S,S-dioxide. Thiobenzamide S-oxide + NADPH + H+ + Oxygen <=> Thiobenzamide S,S-dioxide + NADP+ + H2O (R07837, EC 1.14.13.-). Catalysed by monooxygenase: AA314_06247.
* Benzamide => Benzoate. Benzamide + H2O <=> Benzoate + Ammonia (R05590, EC 3.5.1.4). Catalysed by amidase: AA314_00654, AA314_06312, AA314_08390, AA314_10036.
